Oxidoreductases: acting on other nitrogenous compounds as donors (EC 1.7) in the metabolic network seed_Seed99287_1 of Salmonella typhimurium (strain LT2 / SGSC1412 / ATCC 700720)

- Nitrite reductase (NAD(P)H) (rxn00569): nitrite + 3 NADPH + 5 H(+) => 3 NADP(+) + NH4(+) + 2 H2O [cytoplasm]. Genes: peg.3354 and peg.3355. EC 1.7.1.4
- NIRBD-RXN.c (rxn00568): nitrite + 3 NADH + 5 H(+) => 3 NAD(+) + NH4(+) + 2 H2O [cytoplasm]. Genes: peg.3354 and peg.3355. EC 1.7.1.15, 1.7.1.4
- ammonia:ferricytochrome-c oxidoreductase (rxn03978): nitrite + 6 Cytochrome c2 <=> NH4(+) + 6 Cytochrome c3 + 2 H2O [cytoplasm]. Genes: peg.4115. EC 1.7.2.2
- inosine-5'-phosphate:NADP+ oxidoreductase (aminating) (rxn00837): GMP + NADPH + 2 H(+) => IMP + NADP(+) + NH4(+) [cytoplasm]. Genes: peg.139. EC 1.7.1.7
